# Tyrosine metabolism - Klebsiella quasivariicola
KEGG pathway kqv00350
Organism: Klebsiella quasivariicola (Prokaryotes > Bacteria > Enterobacteria > Klebsiella)
Projected from a reference pathway through KEGG orthologs, so not all of it need apply to this organism.
Class: Metabolism > Amino acid metabolism

## Homoprotocatechuate degradation, homoprotocatechuate => 2-oxohept-3-enedioate (module M00533, complete in this genome)
1. 3,4-Dihydroxyphenylacetate <=> 2-Hydroxy-5-carboxymethylmuconate semialdehyde. 3,4-Dihydroxyphenylacetate + Oxygen <=> 2-Hydroxy-5-carboxymethylmuconate semialdehyde (R03303, EC 1.13.11.15). Catalysed by 3,4-dihydroxyphenylacetate 2,3-dioxygenase: hpaD (B8P98_24210).
2. 2-Hydroxy-5-carboxymethylmuconate semialdehyde <=> 5-Carboxymethyl-2-hydroxymuconate. 2-Hydroxy-5-carboxymethylmuconate semialdehyde + NAD+ + H2O <=> 5-Carboxymethyl-2-hydroxymuconate + NADH + H+ (R04418, EC 1.2.1.60). Catalysed by 5-carboxymethyl-2-hydroxymuconic-semialdehyde dehydrogenase: hpaE (B8P98_24205).
3. 5-Carboxymethyl-2-hydroxymuconate <=> 5-Carboxy-2-oxohept-3-enedioate (R04379, EC 5.3.3.10). Catalysed by 5-carboxymethyl-2-hydroxymuconate isomerase: B8P98_24215.
4. 5-Carboxy-2-oxohept-3-enedioate => 2-Hydroxyhepta-2,4-dienedioate. 5-Carboxy-2-oxohept-3-enedioate <=> 2-Hydroxyhepta-2,4-dienedioate + CO2 (R04380, EC 4.1.1.68). Catalysed by 5-oxopent-3-ene-1,2,5-tricarboxylate decarboxylase / 2-hydroxyhepta-2,4-diene-1,7-dioate isomerase: B8P98_24195, B8P98_24200.
5. 2-Hydroxyhepta-2,4-dienedioate <=> 2-Oxohept-3-enedioate. 2-Oxohept-3-enedioate <=> 2-Hydroxyhepta-2,4-dienedioate (R04134, EC 5.3.3.-). Catalysed by 5-oxopent-3-ene-1,2,5-tricarboxylate decarboxylase / 2-hydroxyhepta-2,4-diene-1,7-dioate isomerase: B8P98_24195, B8P98_24200.

## Further reactions
* L-Tyrosine <=> 3-(4-Hydroxyphenyl)pyruvate. L-Tyrosine + 2-Oxoglutarate <=> 3-(4-Hydroxyphenyl)pyruvate + L-Glutamate (R00734, EC 2.6.1.1, 2.6.1.57, 2.6.1.9). Catalysed by aspartate aminotransferase: B8P98_18470; histidinol-phosphate aminotransferase: B8P98_09450; aromatic-amino-acid transaminase: B8P98_26015.
* 4-Maleylacetoacetate <=> 4-Fumarylacetoacetate (R03181, EC 5.2.1.2). Catalysed by maleylacetoacetate isomerase: maiA (B8P98_08960).
* 3,4-Dihydroxyphenylacetaldehyde => 3,4-Dihydroxyphenylacetate. 3,4-Dihydroxyphenylacetaldehyde + NAD+ + H2O <=> 3,4-Dihydroxyphenylacetate + NADH + H+ (R03300, EC 1.2.1.39). Catalysed by phenylacetaldehyde dehydrogenase: B8P98_15350.
* L-Tyrosine <=> Phenol. L-Tyrosine + H2O <=> Phenol + Pyruvate + Ammonia (R00728, EC 4.1.99.2). Catalysed by tyrosine phenol-lyase: B8P98_13910.
* Tyramine => 4-Hydroxyphenylacetaldehyde. Tyramine + H2O + Oxygen <=> 4-Hydroxyphenylacetaldehyde + Ammonia + Hydrogen peroxide (R02382, EC 1.4.3.21). Catalysed by primary-amine oxidase: B8P98_15285.
* 4-Hydroxyphenylacetaldehyde <=> 4-Hydroxyphenylacetate. 4-Hydroxyphenylacetaldehyde + NAD+ + H2O <=> 4-Hydroxyphenylacetate + NADH + H+ (R02695, EC 1.2.1.39). Catalysed by phenylacetaldehyde dehydrogenase: B8P98_15350.
* 2,5-Dihydroxybenzoate => Maleylpyruvate. 2,5-Dihydroxybenzoate + Oxygen <=> Maleylpyruvate (R02656, EC 1.13.11.4). Catalysed by gentisate 1,2-dioxygenase: gtdA (B8P98_08950).
* 3-Fumarylpyruvate => Pyruvate + Fumarate. 3-Fumarylpyruvate + H2O <=> Fumarate + Pyruvate (R01085, EC 3.7.1.20). Catalysed by fumarylpyruvate hydrolase: B8P98_08955.
* 4-Hydroxyphenylacetate => 3,4-Dihydroxyphenylacetate. 4-Hydroxyphenylacetate + Oxygen + NADH + H+ <=> 3,4-Dihydroxyphenylacetate + NAD+ + H2O (R02698, EC 1.14.14.9). Catalysed by 4-hydroxyphenylacetate 3-monooxygenase: hpaB (B8P98_24240); flavin reductase (NADH): hpaC (B8P98_24245).
* 4-Hydroxyphenylacetaldehyde => 4-Hydroxyphenylethanol. 4-Hydroxyphenylethanol + NAD+ <=> 4-Hydroxyphenylacetaldehyde + NADH + H+ (R04304, EC 1.1.1.90). Catalysed by aryl-alcohol dehydrogenase: B8P98_12760.
* 2-Hydroxyhepta-2,4-dienedioate => 2,4-Dihydroxyhept-2-enedioate. 2-Hydroxyhepta-2,4-dienedioate + H2O <=> 2,4-Dihydroxyhept-2-enedioate (R06897, EC 4.2.1.-). Catalysed by 2-oxo-hept-3-ene-1,7-dioate hydratase: hpaH (B8P98_24220).
* 2,4-Dihydroxyhept-2-enedioate => Succinate semialdehyde. Succinate semialdehyde + Pyruvate <=> 2,4-Dihydroxyhept-2-enedioate (R01647, EC 4.1.2.52). Catalysed by 4-hydroxy-2-oxoheptanedioate aldolase: hpaI (B8P98_24225).
* Succinate semialdehyde => Succinate. Succinate semialdehyde + NAD+ + H2O <=> Succinate + NADH + H+ (R00713, EC 1.2.1.16). Catalysed by succinate-semialdehyde dehydrogenase / glutarate-semialdehyde dehydrogenase: B8P98_22315, B8P98_24270.
* Succinate semialdehyde => Succinate. Succinate semialdehyde + NADP+ + H2O <=> Succinate + NADPH + H+ (R00714, EC 1.2.1.16, 1.2.1.79). Catalysed by succinate-semialdehyde dehydrogenase / glutarate-semialdehyde dehydrogenase: B8P98_22315, B8P98_24270.
* 2-Oxohept-3-enedioate => 2,4-Dihydroxyhept-2-enedioate. 2-Oxohept-3-enedioate + H2O <=> 2,4-Dihydroxyhept-2-enedioate (R04132, EC 4.2.1.-). Catalysed by 2-oxo-hept-3-ene-1,7-dioate hydratase: hpaH.
* Dopamine => 3,4-Dihydroxyphenylacetaldehyde. Dopamine + H2O + Oxygen <=> 3,4-Dihydroxyphenylacetaldehyde + Ammonia + Hydrogen peroxide (R04300, EC 1.4.3.21). Catalysed by primary-amine oxidase: B8P98_15285.
* 3-Hydroxyphenylacetate => 3,4-Dihydroxyphenylacetate. 3-Hydroxyphenylacetate + Oxygen + NADH + H+ <=> 3,4-Dihydroxyphenylacetate + NAD+ + H2O (R03299, EC 1.14.14.9). Catalysed by 4-hydroxyphenylacetate 3-monooxygenase: hpaB; flavin reductase (NADH): hpaC.
* (R)-3-(4-Hydroxyphenyl)lactate <=> 3-(4-Hydroxyphenyl)pyruvate. (R)-3-(4-Hydroxyphenyl)lactate + NAD+ <=> 3-(4-Hydroxyphenyl)pyruvate + NADH + H+ (R03337, EC 1.1.1.237). Catalysed by hydroxycarboxylate dehydrogenase B: B8P98_11955.
* (R)-3-(4-Hydroxyphenyl)lactate <=> 3-(4-Hydroxyphenyl)pyruvate. (R)-3-(4-Hydroxyphenyl)lactate + NADP+ <=> 3-(4-Hydroxyphenyl)pyruvate + NADPH + H+ (R03339, EC 1.1.1.237). Catalysed by hydroxycarboxylate dehydrogenase B: B8P98_11955.
* 3,4-Dihydroxyphenylethyleneglycol <=> 3,4-Dihydroxymandelaldehyde. 3,4-Dihydroxyphenylethyleneglycol + NAD+ <=> 3,4-Dihydroxymandelaldehyde + NADH + H+ (R04880, EC 1.1.1.1). Catalysed by alcohol dehydrogenase: fucO (B8P98_27300); S-(hydroxymethyl)glutathione dehydrogenase / alcohol dehydrogenase: B8P98_12725; acetaldehyde dehydrogenase / alcohol dehydrogenase: B8P98_11405; alcohol dehydrogenase, propanol-preferring: B8P98_13245.

## Compounds on the reference map, across all species
Pyruvate; Succinate; L-Tyrosine; Fumarate; Phenol; Acetoacetate; Succinate semialdehyde; 3,4-Dihydroxy-L-phenylalanine; Tyramine; Hydroquinone; Homogentisate; L-Noradrenaline; 2,5-Dihydroxybenzoate; 4-Hydroxyphenylacetate; L-Adrenaline; 4-Coumarate; Dopaquinone; 4-Maleylacetoacetate; 3,5-Diiodo-L-tyrosine; 4-Fumarylacetoacetate; 3,4-Dihydroxyphenylacetate; 3-(4-Hydroxyphenyl)pyruvate; Maleic acid; L-Dopachrome; Thyroxine; Rosmarinate; Maleylpyruvate; N-Methyltyramine; Triiodothyronine; 3-Fumarylpyruvate; 3-Iodo-L-tyrosine; 2-Oxohept-3-enedioate; 4-Chlorophenylacetate; Dopamine; 4-Hydroxyphenylacetaldehyde; (R)-3-(4-Hydroxyphenyl)lactate; 3,4-Dihydroxyphenylacetaldehyde; 3-(3,4-Dihydroxyphenyl)pyruvate; 5-Carboxy-2-oxohept-3-enedioate; 5,6-Dihydroxyindole-2-carboxylate; 5-Carboxymethyl-2-hydroxymuconate; 3-Amino-3-(4-hydroxyphenyl)propanoate; 2-Hydroxy-5-carboxymethylmuconate semialdehyde; 4-(L-Alanin-3-yl)-2-hydroxy-cis,cis-muconate 6-semialdehyde; 5-(L-Alanin-3-yl)-2-hydroxy-cis,cis-muconate 6-semialdehyde; 4-Hydroxyphenylacetyl-CoA; 2-Hydroxy-3-(4-hydroxyphenyl)propenoate; 3,4-Dihydroxyphenylethyleneglycol; 3,4-Dihydroxymandelaldehyde; 5,6-Dihydroxyindole; Indole-5,6-quinone; 3,4-Dihydroxymandelate; 3-Methoxy-4-hydroxyphenylacetaldehyde; Homovanillate; 3-Methoxy-4-hydroxyphenylglycolaldehyde; 3-Methoxy-4-hydroxymandelate; Gentisate aldehyde; 3-Methoxytyramine; L-Metanephrine; L-Normetanephrine; 3-Hydroxyphenylacetate; 3-Methoxy-4-hydroxyphenylethyleneglycol; 4-Hydroxyphenylacetylglutamic acid; p-Hydroxyphenylacetylglycine; 2-Hydroxyhepta-2,4-dienedioate; 2-Carboxy-2,3-dihydro-5,6-dihydroxyindole; 4-Hydroxyphenylethanol; Salidroside; Stizolobate; Stizolobinate; Hordenine; 2,4-Dihydroxyhept-2-enedioate; 3,4-Dihydroxyphenylpropanoate; Cysteinyldopa; Phaeomelanin; Eumelanin; 5,6-Indolequinone-2-carboxylic acid; (R)-3-(3,4-Dihydroxyphenyl)lactate

## Modules complete in this genome
* Homoprotocatechuate degradation, homoprotocatechuate => 2-oxohept-3-enedioate (M00533)

## Related pathways
* Citrate cycle (TCA cycle); Phenylalanine metabolism; Phenylalanine, tyrosine and tryptophan biosynthesis; Pyruvate metabolism; Dioxin degradation; Butanoate metabolism
